Glyoxylate and dicarboxylate metabolism in Acinetobacter celticus ANC 4603
Subsystem of EMBL GEMs Acinetobacter celticus ANC 4603, a genome-scale metabolic model of Acinetobacter celticus ANC 4603. It holds 3 reactions and 4 genes.
The model file names no subsystems; reactions are grouped by the subsystem or pathway that their identifiers have in BiGG, VMH, KEGG or MetaCyc, so a group may be only a fragment of its pathway.

1. Glycolate oxidase, EC 1.1.3.15
   Glycolate + O2 => Glyoxylate + Hydrogen peroxide  (cytosol)
   Genes: WP_068889400.1

2. Glyoxylate oxidase
   Glyoxylate + H2O + NAD+ => 2 H+ + NADH + Oxalate  (cytosol)
   Genes: WP_068885716.1 or WP_068886388.1

3. Glycine oxidase, EC 1.4.3.19, 1.4.3.3
   Glycine + H2O + O2 => Glyoxylate + Hydrogen peroxide + Ammonium  (cytosol)
   Genes: WP_068886541.1